Path2Models BMID000000142843: N-Glycan biosynthesis
Organism: Burkholderia multivorans (strain ATCC 17616 / 249)
1 reaction and 1 gene.
The model assigns no subsystems; reactions are grouped by the KEGG pathway of their KEGG reaction, so a group may be only a fragment of its pathway. Arrows are two-way because the pipeline did not curate directions.

- MNXM4136 + UDP-N-acetyl-alpha-D-glucosamine(2-) <-> MNXM13387 + UDP in the intracellular. MNXR59987_i (EC 2.4.1.144), encoded by BMULJ_02297. KEGG R05986.